Adenosylcobalamin biosynthesis in Pseudacidovorax intermedius

Class: Cofactor biosynthesis. Proteins placed by automatic annotation (unreviewed entries).

Sub-pathway: adenosylcobalamin from cob(II)yrinate a,c-diamide
Step 2 of 7: corrinoid adenosyltransferase (EC 2.5.1.17). Genes: NS331_07130 (A0A147H291), DFR41_10970 (A0A370F8Z2)
  2 cob(II)yrinate a,c diamide + reduced [electron-transfer flavoprotein] + 2 ATP = 2 adenosylcob(III)yrinate a,c-diamide + 2 triphosphate + oxidized [electron-transfer flavoprotein] + 3 H(+) [RHEA:11528]
  2 cob(II)alamin + reduced [electron-transfer flavoprotein] + 2 ATP = 2 adenosylcob(III)alamin + 2 triphosphate + oxidized [electron-transfer flavoprotein] + 3 H(+) [RHEA:28671]
Step 5 of 7: adenosylcobinamide-phosphate guanylyltransferase (EC 2.7.7.62); adenosylcobinamide kinase (EC 2.7.1.156). Genes: DFR41_10966 (A0A370F8Z1)
  adenosylcob(III)inamide phosphate + GTP + H(+) = adenosylcob(III)inamide-GDP + diphosphate [RHEA:22712]
  adenosylcob(III)inamide + GTP = adenosylcob(III)inamide phosphate + GDP + H(+) [RHEA:15765]
  adenosylcob(III)inamide + ATP = adenosylcob(III)inamide phosphate + ADP + H(+) [RHEA:15769]
Step 5 of 7: adenosylcobinamide-phosphate guanylyltransferase (EC 2.7.7.62); adenosylcobinamide kinase (EC 2.7.1.156). Genes: NS331_21520 (A0A147GMW3)
  adenosylcob(III)inamide phosphate + GTP + H(+) = adenosylcob(III)inamide-GDP + diphosphate [RHEA:22712]
  adenosylcob(III)inamide + ATP = adenosylcob(III)inamide phosphate + ADP + H(+) [RHEA:15769]
  adenosylcob(III)inamide + GTP = adenosylcob(III)inamide phosphate + GDP + H(+) [RHEA:15765]
Step 7 of 7: adenosylcobinamide-GDP ribazoletransferase (EC 2.7.8.26). Genes: cobS (DFR41_11032, A0A370F7X8)
  alpha-ribazole + adenosylcob(III)inamide-GDP = adenosylcob(III)alamin + GMP + H(+) [RHEA:16049]
  alpha-ribazole 5'-phosphate + adenosylcob(III)inamide-GDP = adenosylcob(III)alamin 5'-phosphate + GMP + H(+) [RHEA:23560]
Step 7 of 7: adenosylcobinamide-GDP ribazoletransferase (EC 2.7.8.26). Genes: cobS (NS331_18225, A0A147GQH2)
  alpha-ribazole 5'-phosphate + adenosylcob(III)inamide-GDP = adenosylcob(III)alamin 5'-phosphate + GMP + H(+) [RHEA:23560]
  alpha-ribazole + adenosylcob(III)inamide-GDP = adenosylcob(III)alamin + GMP + H(+) [RHEA:16049]

Not placed at a step:
Other members. Genes: cobQ (NS331_18215, A0A147GQ40), cobD (NS331_07125, A0A147H1D7), cobD (NS331_00450, A0A147HCH8), cobD (DFR41_10971, A0A370F8X0), cobQ (DFR41_11030, A0A370F9K2), cobD (DFR41_10325, A0A370FJ92)
